FAD biosynthesis in Franconibacter pulveris

Class: Cofactor biosynthesis. Proteins placed by automatic annotation (unreviewed entries).

Sub-pathway: FAD from FMN
Step 1 of 1: FAD synthase (EC 2.7.7.2); riboflavin kinase (EC 2.7.1.26). Genes: ACH50_07985 (A0A0J8VRP9)
  FMN + ATP + H(+) = FAD + diphosphate [RHEA:17237]
  riboflavin + ATP = FMN + ADP + H(+) [RHEA:14357]
